# Basal transcription factors - Trachymyrmex septentrionalis
KEGG pathway tsep03022
Organism: Trachymyrmex septentrionalis (Eukaryotes > Animals > Insects > Hymenoptera)
The steps and any description are KEGG's general ones. This genome's genes are matched to them by orthology.
Only part of this genome's gene assignments is listed here.
Class: Genetic Information Processing > Transcription

## Genes
Cdk7 (108753104): cyclin-dependent kinase 7 [K02202; EC 2.7.11.22, 2.7.11.23]
TfIIA-S (108746483): transcription initiation factor TFIIA small subunit [K03123]
TfIIB (108746029): transcription initiation factor TFIIB [K03124]
Taf1 (108748971): transcription initiation factor TFIID subunit 1 [K03125; EC 2.3.1.48, 2.7.11.1]
Taf12 (108754787): transcription initiation factor TFIID subunit 12 [K03126]
Taf13 (108747110): transcription initiation factor TFIID subunit 13 [K03127]
Taf2 (108746246): transcription initiation factor TFIID subunit 2 [K03128]
108745831: transcription initiation factor TFIID subunit 4 [K03129]
108756473: transcription initiation factor TFIID subunit 10 [K03134]
Taf11 (108746937): transcription initiation factor TFIID subunit 11 [K03135]
TfIIEalpha (108752940): transcription initiation factor TFIIE subunit alpha [K03136]
TfIIEbeta (108746336): transcription initiation factor TFIIE subunit beta [K03137]
TfIIFalpha (108754767): transcription initiation factor TFIIF subunit alpha [K03138]
TfIIFbeta (108754802): transcription initiation factor TFIIF subunit beta [K03139; EC 5.6.2.-]
Tfb1 (108750946): transcription initiation factor TFIIH subunit 1 [K03141]
Ssl1 (108755797): transcription initiation factor TFIIH subunit 2 [K03142]
mrn (108756182): transcription initiation factor TFIIH subunit 4 [K03144]
CycH (108751066): cyclin H [K06634]
Mat1 (108747099): CDK-activating kinase assembly factor MAT1 [K10842]
hay (108747189): DNA excision repair protein ERCC-3 [K10843; EC 5.6.2.4]
Xpd (108754241): DNA excision repair protein ERCC-2 [K10844; EC 5.6.2.3]
Tfb5 (108754249): TFIIH basal transcription factor complex TTD-A subunit [K10845]
Taf8 (108754230): transcription initiation factor TFIID subunit 8 [K14649]
Taf3 (108756246): transcription initiation factor TFIID subunit 3 [K14650]
